Cytoskeleton organisation > endoplasmic reticulum-cytoskeleton-plasma membrane interface
Triticum dicoccoides, MapMan bin assignment (PLAZA 5.0)

Identifier: 20.7
Parent bin: Cytoskeleton organisation
Child terms with annotated genes: Cytoskeleton organisation > endoplasmic reticulum-cytoskeleton-plasma membrane interface > contact site protein (VAP27) (37); Cytoskeleton organisation > endoplasmic reticulum-cytoskeleton-plasma membrane interface > actin-binding protein (NET3) (2)

Cytoskeleton organisation > endoplasmic reticulum-cytoskeleton-plasma membrane interface > contact site protein (VAP27) (37):
LOC119355738, TRIDC7BG033140, TRIDC3BG087020, TRIDC6BG043440, TRIDC7AG075360, LOC119329101, LOC119278949, TRIDC3AG066070, LOC119274891, LOC119329561, TRIDC2BG056170, TRIDC1AG026870, TRIDC7BG071790, LOC119356128, LOC119361768, LOC119337049, LOC119317305, LOC119335595, LOC119317265, TRIDC2BG028470, LOC119278946, LOC119324246, TRIDC3BG074680, LOC119317351, LOC119319169,
LOC119361785, LOC119266769, TRIDC4AG071440, LOC119303587, TRIDC5AG074360, TRIDC4BG057810, LOC119284679, LOC119336989, TRIDC2BG002670, TRIDC7BG071840, LOC119306990, TRIDC7BG071870

Cytoskeleton organisation > endoplasmic reticulum-cytoskeleton-plasma membrane interface > actin-binding protein (NET3) (2):
- LOC119353409 (protein NETWORKED 3A-like)
- LOC119362547 (protein NETWORKED 3A-like)
